DTTP biosynthesis in Madurella mycetomatis

Class: Pyrimidine metabolism. Proteins placed by automatic annotation (unreviewed entries).

Member: thymidylate synthase (EC 2.1.1.45). Genes: MMYC01_207157 (A0A175W044)
  dUMP + (6R)-5,10-methylene-5,6,7,8-tetrahydrofolate = 7,8-dihydrofolate + dTMP [RHEA:12104]
